Arginine and proline metabolism - Candidatus Thiocaldithrix dubininis
KEGG pathway tdu00330
Organism: Candidatus Thiocaldithrix dubininis (Prokaryotes > Bacteria > other Gammaproteobacteria > Thiocaldithrix)
Derived from the reference map by orthology, which does not show that the pathway is active here.
Class: Metabolism > Amino acid metabolism

Proline biosynthesis, glutamate => proline (module M00015, complete in this genome):
1) L-Glutamate => L-Glutamyl 5-phosphate. ATP + L-Glutamate <=> ADP + L-Glutamyl 5-phosphate (R00239, EC 2.7.2.11). Catalysed by glutamate 5-kinase: proB (QJT80_02250).
2) L-Glutamyl 5-phosphate => L-Glutamate 5-semialdehyde. L-Glutamate 5-semialdehyde + Orthophosphate + NADP+ <=> L-Glutamyl 5-phosphate + NADPH + H+ (R03313, EC 1.2.1.41). Catalysed by glutamate-5-semialdehyde dehydrogenase: QJT80_08855.
3) L-Glutamate 5-semialdehyde <=> (S)-1-Pyrroline-5-carboxylate. L-Glutamate 5-semialdehyde <=> (S)-1-Pyrroline-5-carboxylate + H2O (R03314). Non-enzymatic.
4) (S)-1-Pyrroline-5-carboxylate <=> L-Proline. L-Proline + NADP+ <=> (S)-1-Pyrroline-5-carboxylate + NADPH + H+ (R01251, EC 1.5.1.2). Catalysed by pyrroline-5-carboxylate reductase: proC (QJT80_15180).

Polyamine biosynthesis, arginine => agmatine => putrescine => spermidine (module M00133, partly present):
1) L-Arginine => Agmatine. L-Arginine <=> Agmatine + CO2 (R00566, EC 4.1.1.19). Catalysed by arginine decarboxylase: speA (QJT80_00195).
2) Agmatine => Putrescine. Reaction R01157. No gene is listed for this step.
3) New starting compound: S-Adenosyl-L-methionine => S-Adenosylmethioninamine. S-Adenosyl-L-methionine + H+ <=> S-Adenosylmethioninamine + CO2 (R00178, EC 4.1.1.50). Catalysed by S-adenosylmethionine decarboxylase: speD (QJT80_02215).
4) S-Adenosylmethioninamine + Putrescine => Spermidine. S-Adenosylmethioninamine + Putrescine <=> 5'-Methylthioadenosine + Spermidine (R01920, EC 2.5.1.16). Catalysed by spermidine synthase: speE (QJT80_00255), QJT80_12740.

Further reactions:
  (S)-1-Pyrroline-5-carboxylate <=> L-Proline. L-Proline + NAD+ <=> (S)-1-Pyrroline-5-carboxylate + NADH + H+ (R01248, EC 1.5.1.2). Catalysed by pyrroline-5-carboxylate reductase: proC.
  Agmatine => N-Carbamoylputrescine. Agmatine + H2O <=> N-Carbamoylputrescine + Ammonia (R01416, EC 3.5.3.12). Catalysed by agmatine deiminase: QJT80_00825.
  N-Carbamoylputrescine => Putrescine. N-Carbamoylputrescine + H2O <=> Putrescine + CO2 + Ammonia (R01152, EC 3.5.1.53). Catalysed by N-carbamoylputrescine amidase: QJT80_10595.
  L-Proline => Hydroxyproline. L-Proline + 2-Oxoglutarate + Oxygen <=> Hydroxyproline + Succinate + CO2 (R01252, EC 1.14.11.2). Catalysed by prolyl 4-hydroxylase: QJT80_01815.
  L-1-Pyrroline-3-hydroxy-5-carboxylate => Hydroxyproline. Hydroxyproline + NAD+ <=> L-1-Pyrroline-3-hydroxy-5-carboxylate + NADH + H+ (R03291, EC 1.5.1.2). Catalysed by pyrroline-5-carboxylate reductase: proC.
  L-1-Pyrroline-3-hydroxy-5-carboxylate => Hydroxyproline. Hydroxyproline + NADP+ <=> L-1-Pyrroline-3-hydroxy-5-carboxylate + NADPH + H+ (R03293, EC 1.5.1.2). Catalysed by pyrroline-5-carboxylate reductase: proC.
  L-erythro-4-Hydroxyglutamate => (4R)-4-Hydroxy-2-oxoglutarate. L-erythro-4-Hydroxyglutamate + 2-Oxoglutarate <=> (4R)-4-Hydroxy-2-oxoglutarate + L-Glutamate (R05052, EC 2.6.1.1). Catalysed by aspartate aminotransferase: QJT80_04485.
  L-erythro-4-Hydroxyglutamate => (4R)-4-Hydroxy-2-oxoglutarate. D-Aspartate + (4R)-4-Hydroxy-2-oxoglutarate <=> Oxaloacetate + L-erythro-4-Hydroxyglutamate (R05053, EC 2.6.1.21). Catalysed by D-alanine transaminase: QJT80_01510.
  Peptide => L-Proline. Peptide + H2O <=> L-Proline + Peptide (R00135, EC 3.4.11.5). Catalysed by proline iminopeptidase: pip (QJT80_12750), QJT80_13065.

Modules complete in this genome:
  Proline biosynthesis, glutamate => proline (M00015)
